S-adenosylmethioninamine biosynthesis in Ceyx cyanopectus

Class: Amine and polyamine biosynthesis. Proteins placed by automatic annotation (unreviewed entries).

Sub-pathway: S-adenosylmethioninamine from S-adenosyl-L-methionine
Step 1 of 1: adenosylmethionine decarboxylase (EC 4.1.1.50). Genes: Amd1 (CEYCYA_R11252, A0A7L4NAI2)
  S-adenosyl-L-methionine + H(+) = S-adenosyl 3-(methylsulfanyl)propylamine + CO2 [RHEA:15981]
